ABC transporters - Lactobacillus acidophilus La-14
KEGG pathway lad02010
Organism: Lactobacillus acidophilus La-14 (Prokaryotes > Bacteria > Bacilli > Lactobacillus)
Genes are placed on KEGG's reference pathway by orthology. The organism may not use every step.
Class: Environmental Information Processing > Membrane transport

Interactions and regulation (reference wiring, genes placed by orthology):
- Key: -> activation, -| inhibition, => induced expression, =| repressed expression, --- binding, -+- dissociation, ..> indirect effect, -/- lost interaction, ... state change.
- Orthophosphate is linked to the complex of LA14_0361 [pstB]/LA14_0362 [pstB] + LA14_0360 [pstA] + LA14_0359 [pstC] + LA14_0358 [pstS] (relation type not given)
- Orthophosphoric monoester is linked to the complex of LA14_0152 [phnC] + LA14_0153 [phnE]/LA14_0154 [phnE] + LA14_0013 [phnD]/LA14_0151 [phnD] (relation type not given)
- L-Aspartate/L-Glutamate/L-Glutamine is linked to the complex of LA14_0602 [peb1A]/LA14_0609 [peb1A] + LA14_0610 [peb1B]/LA14_0611 [peb1B] + LA14_0608 [peb1C] (relation type not given)
- Spermidine/Putrescine is linked to the complex of LA14_0736 [potA] + LA14_0737 [potB] + LA14_0738 [potC] + LA14_0739 [potD] (relation type not given)
- L-Arginine/L-Lysine/L-Histidine is linked to the complex of LA14_0135 [artQ] + LA14_0136 [artR] (relation type not given)
- Maltose/Maltodextrin is linked to LA14_0532 [msmX] group (LA14_0532 [msmX], LA14_1438 [msmX], LA14_1646 [msmX], LA14_1858 [msmX]) (relation type not given)
- Galactose oligosaccharide/Cyclomaltodextrin/Maltodextrin is linked to the complex of LA14_0532 [msmX] group + LA14_1855 [ganQ] + LA14_1856 [ganP] + LA14_1857 [cycB] (relation type not given)
- L-Lysine is linked to the complex of LA14_0111 [lysY] + LA14_0112 [lysX1] (relation type not given)
- Melibiose/Raffinose/Isomaltotriose is linked to the complex of LA14_0532 [msmX] group + LA14_1439 [msmG] + LA14_1440 [msmF] + LA14_1441 [msmE] (relation type not given)
- Mannitol/D-Sorbitol is linked to LA14_0532 [msmX] group (relation type not given)
- D-Methionine is linked to the complex of LA14_0926 [metN] + LA14_0927 [metI] + LA14_0925 [metQ]/LA14_1392 [metQ] (relation type not given)
- Sucrose/Maltose/alpha,alpha-Trehalose is linked to LA14_0532 [msmX] group (relation type not given)
- Oligopeptide is linked to the complex of LA14_0198 [oppF] + LA14_0197 [oppD] + LA14_0196 [oppC] + LA14_0195 [oppB] + LA14_0192 [oppA] group (LA14_0192 [oppA], LA14_0193 [oppA], LA14_1222 [oppA], LA14_1666 [oppA], LA14_1948 [oppA], LA14_1950 [oppA]) (relation type not given)
- Cellobiose is linked to LA14_0532 [msmX] group (relation type not given)
- alpha-1,5-L-Arabinobiose/alpha-1,5-L-Arabinotriose/alpha-1,5-L-Arabinotetraose is linked to LA14_0532 [msmX] group (relation type not given)
- Chitobiose is linked to LA14_0532 [msmX] group (relation type not given)
- D-Glucose/D-Mannose is linked to LA14_0532 [msmX] group (relation type not given)
- Adenosine/Inosine/Uridine is linked to the complex of LA14_1932 [bmpA]/LA14_1933 [bmpA] + LA14_1936 [nupC] + LA14_1934 [nupA] + LA14_1935 [nupB] (relation type not given)
- AI-2/D-Ribose/D-Xylose is linked to the complex of LA14_1478 [rbsA] + LA14_1476 [rbsC] + LA14_1475 [rbsB] (relation type not given)
- Biotin is linked to the complex of LA14_0095 [ecfT]/LA14_0317 [ecfT]/LA14_0941 [ecfT] + LA14_0315 [ecfA1] + LA14_0316 [ecfA2] (relation type not given)

Genes:
- LA14_0739: ABC transporter, periplasmic spermidine putrescine-binding protein PotD [K11069]
- LA14_0738: Spermidine Putrescine ABC transporter permease component potC [K11070]
- LA14_0737: Spermidine Putrescine ABC transporter permease component PotB [K11071]
- LA14_0736: Putrescine transport ATP-binding protein PotA [K11072; EC 7.6.2.11]
- LA14_0532: Multiple sugar ABC transporter, ATP-binding protein [K10112; EC 7.5.2.-]
- LA14_1438: Multiple sugar ABC transporter, ATP-binding protein [K10112; EC 7.5.2.-]
- LA14_1646: Glycerol-3-phosphate ABC transporter, ATP-binding protein UgpC [K10112; EC 7.5.2.-]
- LA14_1858: Maltose/maltodextrin transport ATP-binding protein MalK [K10112; EC 7.5.2.-]
- LA14_1857: Maltose/maltodextrin ABC transporter, substrate binding periplasmic protein MalE [K15770]
- LA14_1856: Maltose/maltodextrin ABC transporter, permease protein MalF [K15771]
- LA14_1855: Maltose/maltodextrin ABC transporter, permease protein MalG [K15772]
- LA14_1441: Multiple sugar ABC transporter, substrate-binding protein [K10117]
- LA14_1440: Multiple sugar ABC transporter, membrane-spanning permease protein MsmF [K10118]
- LA14_1439: Multiple sugar ABC transporter, membrane-spanning permease protein MsmG [K10119]
- LA14_1932: hypothetical protein [K07335]
- LA14_1933: hypothetical protein [K07335]
- LA14_1935: Unspecified monosaccharide ABC transport system, permease component I [K23535]
- LA14_1936: Unspecified monosaccharide ABC transport system, permease component 2 [K23536]
- LA14_1934: Putative deoxyribose-specific ABC transporter, ATP-binding protein [K23537]
- LA14_1475: Ribose ABC transport system, periplasmic ribose-binding protein RbsB [K10439]
- LA14_1476: Ribose ABC transport system, permease protein RbsC [K10440]
- LA14_1478: Ribose ABC transport system, ATP-binding protein RbsA [K10441; EC 7.5.2.7]
- LA14_1479: Ribose ABC transport system, high affinity permease RbsD [K06726; EC 5.4.99.62]
- LA14_0358: Phosphate ABC transporter, periplasmic phosphate-binding protein PstS [K02040]
- LA14_0359: Phosphate transport system permease protein PstC [K02037]
- LA14_0360: Phosphate transport system permease protein PstA [K02038]
- LA14_0361: Phosphate transport ATP-binding protein PstB [K02036; EC 7.3.2.1]
- LA14_0362: Phosphate transport ATP-binding protein PstB [K02036; EC 7.3.2.1]
- LA14_0013: Phosphonate ABC transporter phosphate-binding periplasmic component [K02044]
- LA14_0151: Phosphonate ABC transporter phosphate-binding periplasmic component [K02044]
- LA14_0153: Phosphonate ABC transporter permease protein phnE2 [K02042]
- LA14_0154: Phosphonate ABC transporter permease protein phnE1 [K02042]
- LA14_0152: Phosphonate ABC transporter ATP-binding protein [K02041; EC 7.3.2.2]
- LA14_0602: Glutamine ABC transporter, periplasmic glutamine-binding protein [K10039]
- LA14_0609: Glutamine ABC transporter, periplasmic glutamine-binding protein [K10039]
- LA14_0610: Glutamate transport membrane-spanning protein [K10040]
- LA14_0611: Glutamate transport membrane-spanning protein [K10040]
- LA14_0608: Glutamate transport ATP-binding protein [K10041; EC 7.4.2.1]
- LA14_0135: ABC-type amino acid transport/signal transduction systems, periplasmic component/domain protein [K17077, K23059]
- LA14_0136: Cell division transporter, ATP-binding protein FtsE [K23060; EC 7.4.2.1]
- LA14_0112: ABC-type amino acid transport system, permease component [K17073]
- LA14_0111: Amino acid transport ATP-binding protein [K17076]
- LA14_0925: Methionine ABC transporter substrate-binding protein [K02073]
- LA14_1392: Methionine ABC transporter substrate-binding protein [K02073]
- LA14_0927: Methionine ABC transporter permease protein [K02072]
- LA14_0926: Methionine ABC transporter ATP-binding protein [K02071]
- LA14_0192: Oligopeptide ABC transporter, periplasmic oligopeptide-binding protein OppA [K15580]
- LA14_0193: Oligopeptide ABC transporter, periplasmic oligopeptide-binding protein OppA [K15580]
- LA14_1222: Oligopeptide ABC transporter, periplasmic oligopeptide-binding protein OppA [K15580]
- LA14_1666: Oligopeptide ABC transporter, periplasmic oligopeptide-binding protein OppA [K15580]
- LA14_1948: Oligopeptide ABC transporter, periplasmic oligopeptide-binding protein OppA [K15580]
- LA14_1950: Oligopeptide ABC transporter, periplasmic oligopeptide-binding protein OppA [K15580]
- LA14_0195: Oligopeptide transport system permease protein OppB [K15581]
- LA14_0196: Oligopeptide transport system permease protein OppC [K15582]
- LA14_0197: Oligopeptide transport ATP-binding protein OppD [K15583]
- LA14_0198: Oligopeptide transport ATP-binding protein OppF [K10823]
- LA14_0095: Transmembrane component YkoC of energizing module of thiamin-regulated ECF transporter for HydroxyMethylPyrimidine [K16785]
- LA14_0317: Transmembrane component of general energizing module of ECF transporters [K16785]
- LA14_0941: Transmembrane component MtsC of energizing module of methionine-regulated ECF transporter [K16785]
- LA14_0315: ATPase component of general energizing module of ECF transporters [K16786; EC 7.-.-.-]
- LA14_0316: ATPase component of general energizing module of ECF transporters [K16787; EC 7.-.-.-]
- LA14_0241: ABC-type multidrug transport system, permease component [K11051]
- LA14_0240: ABC transporter, ATP-binding protein [K11050]
- LA14_1279: ABC transporter, ATP-binding/permease protein [K18889]
- LA14_1278: ABC transporter, ATP-binding and permease protein [K18890]
- LA14_0626: Lipid A export ATP-binding/permease protein MsbA [K18104; EC 7.6.2.2]
- LA14_0604: Lipid A export ATP-binding/permease protein MsbA [K18891]
- LA14_0605: ABC transporter, ATP-binding/permease protein [K18892]
- LA14_1813: ABC transporter ATPase and permease components [K18887]
- LA14_1812: ABC-type multidrug transport system, ATPase and permease components [K18888]
- LA14_1790: Bacteriocin ABC-transporter, ATP-binding and permease component [K20344]
- LA14_1256: ABC transporter ATPase component [K19350]
